A KEGG organism pathway
Organism: Vibrio natriegens (Prokaryotes > Bacteria > other Gammaproteobacteria > Vibrio)
Genes are placed on KEGG's reference pathway by orthology. The organism may not use every step.
Only part of this genome's gene assignments is listed here.

Reaction sequence 1:
1) UDP-N-acetyl-alpha-D-glucosamine => UDP-3-O-(3-hydroxytetradecanoyl)-N-acetylglucosamine. (3R)-3-Hydroxytetradecanoyl-[acyl-carrier protein] + UDP-N-acetyl-alpha-D-glucosamine <=> Acyl-carrier protein + UDP-3-O-(3-hydroxytetradecanoyl)-N-acetylglucosamine (R04567, EC 2.3.1.129). Catalysed by UDP-N-acetylglucosamine acyltransferase: PN96_02320.
2) UDP-3-O-(3-hydroxytetradecanoyl)-N-acetylglucosamine => UDP-3-O-(3-hydroxytetradecanoyl)-D-glucosamine. UDP-3-O-(3-hydroxytetradecanoyl)-N-acetylglucosamine + H2O <=> UDP-3-O-(3-hydroxytetradecanoyl)-D-glucosamine + Acetate (R04587, EC 3.5.1.108). Catalysed by UDP-3-O-[3-hydroxymyristoyl] N-acetylglucosamine deacetylase: lpxC (PN96_11180).
3) UDP-3-O-(3-hydroxytetradecanoyl)-D-glucosamine => UDP-2,3-bis(3-hydroxytetradecanoyl)glucosamine. UDP-3-O-(3-hydroxytetradecanoyl)-D-glucosamine + (3R)-3-Hydroxytetradecanoyl-[acyl-carrier protein] <=> UDP-2,3-bis(3-hydroxytetradecanoyl)glucosamine + Acyl-carrier protein (R04550, EC 2.3.1.191). Catalysed by UDP-3-O-[3-hydroxymyristoyl] glucosamine N-acyltransferase: PN96_02310.
4) UDP-2,3-bis(3-hydroxytetradecanoyl)glucosamine => Lipid X. UDP-2,3-bis(3-hydroxytetradecanoyl)glucosamine + H2O <=> UMP + Lipid X (R04549, EC 3.6.1.54). Catalysed by UDP-2,3-diacylglucosamine hydrolase: PN96_07750.
5) UDP-2,3-bis(3-hydroxytetradecanoyl)glucosamine + Lipid X => Lipid A disaccharide. UDP-2,3-bis(3-hydroxytetradecanoyl)glucosamine + Lipid X <=> UDP + Lipid A disaccharide (R04606, EC 2.4.1.182). Catalysed by lipid-A-disaccharide synthase: lpxB (PN96_02325).
6) Lipid A disaccharide => 2,3,2'3'-Tetrakis(3-hydroxytetradecanoyl)-D-glucosaminyl-1,6-beta-D-glucosamine 1,4'-bisphosphate. ATP + Lipid A disaccharide <=> ADP + 2,3,2'3'-Tetrakis(3-hydroxytetradecanoyl)-D-glucosaminyl-1,6-beta-D-glucosamine 1,4'-bisphosphate (R04657, EC 2.7.1.130). Catalysed by tetraacyldisaccharide 4'-kinase: lpxK (PN96_08505).
7) 2,3,2'3'-Tetrakis(3-hydroxytetradecanoyl)-D-glucosaminyl-1,6-beta-D-glucosamine 1,4'-bisphosphate => 3-Deoxy-D-manno-octulosonyl-lipid IV(A). 2,3,2'3'-Tetrakis(3-hydroxytetradecanoyl)-D-glucosaminyl-1,6-beta-D-glucosamine 1,4'-bisphosphate + CMP-3-deoxy-D-manno-octulosonate <=> 3-Deoxy-D-manno-octulosonyl-lipid IV(A) + CMP (R04658, EC 2.4.99.12). Catalysed by 3-deoxy-D-manno-octulosonic-acid transferase: PN96_12370.
8) 3-Deoxy-D-manno-octulosonyl-lipid IV(A) => KDO2-lipid IVA. 3-Deoxy-D-manno-octulosonyl-lipid IV(A) + CMP-3-deoxy-D-manno-octulosonate <=> KDO2-lipid IVA + CMP (R05074, EC 2.4.99.13). Catalysed by 3-deoxy-D-manno-octulosonic-acid transferase: PN96_12370.
9) KDO2-lipid IVA => Lauroyl-KDO2-lipid IV(A). Dodecanoyl-[acyl-carrier protein] + KDO2-lipid IVA <=> Lauroyl-KDO2-lipid IV(A) + Acyl-carrier protein (R05146, EC 2.3.1.241). Catalysed by Kdo2-lipid IVA lauroyltransferase/acyltransferase: PN96_05075, PN96_12460.
10) Lauroyl-KDO2-lipid IV(A) => KDO2-lipid A. Tetradecanoyl-[acp] + Lauroyl-KDO2-lipid IV(A) <=> KDO2-lipid A + Acyl-carrier protein (R05075, EC 2.3.1.243). Catalysed by lauroyl-Kdo2-lipid IVA myristoyltransferase: PN96_12360.

Further reactions:
- 1-Dephospho-KDO2-lipid A => 1-PEtN-KDO2-lipid A. Phosphatidylethanolamine + 1-Dephospho-KDO2-lipid A <=> Diacylglycerol + 1-PEtN-KDO2-lipid A (R12202, EC 2.7.8.43). Catalysed by lipid A ethanolaminephosphotransferase: PN96_17835.
- 3-Deoxy-D-manno-octulosonyl-lipid IV(A) => 4-O-Phospho-alpha-Kdo-(2->6)-lipid IVA. 3-Deoxy-D-manno-octulosonyl-lipid IV(A) + ATP <=> 4-O-Phospho-alpha-Kdo-(2->6)-lipid IVA + ADP (R09767, EC 2.7.1.166). Catalysed by 3-deoxy-D-manno-octulosonic acid kinase: PN96_12390.
- (9Z)-Hexadec-9-enoyl-KDO2-lipid IV(A) => Palmitoleoyl-myristoyl-KDO2-lipid A. Tetradecanoyl-[acp] + (9Z)-Hexadec-9-enoyl-KDO2-lipid IV(A) <=> Palmitoleoyl-myristoyl-KDO2-lipid A + Acyl-carrier protein (R12197, EC 2.3.1.243). Catalysed by lauroyl-Kdo2-lipid IVA myristoyltransferase: PN96_12360.
- KDO2-lipid A => KDO2-lipid A 1-(2-aminoethyl diphosphate). Phosphatidylethanolamine + KDO2-lipid A <=> Diacylglycerol + KDO2-lipid A 1-(2-aminoethyl diphosphate) (R11555, EC 2.7.8.43). Catalysed by lipid A ethanolaminephosphotransferase: PN96_17835.
- KDO2-lipid A 1-(2-aminoethyl diphosphate) => KDO2-lipid A 1,4'-bis(2-aminoethyl diphosphate). Phosphatidylethanolamine + KDO2-lipid A 1-(2-aminoethyl diphosphate) <=> Diacylglycerol + KDO2-lipid A 1,4'-bis(2-aminoethyl diphosphate) (R11557, EC 2.7.8.43). Catalysed by lipid A ethanolaminephosphotransferase: PN96_17835.
- Octadecanoyl-[acyl-carrier protein] + H. pylori KDO2-lipid IVA <=> Stearoyl-KDO2-lipid IVA + Acyl-carrier protein (R12193, EC 2.3.1.-). Catalysed by Kdo2-lipid IVA lauroyltransferase/acyltransferase: PN96_05075, PN96_12460.
- 3-Deoxy-D-manno-octulosonyl-lipid IV(A) + CMP-3-deoxy-D-manno-octulosonate <=> Di[3-deoxy-D-manno-octulosonyl]-lipid IV(A) + CMP (R06285, EC 2.4.99.13). Catalysed by 3-deoxy-D-manno-octulosonic-acid transferase: PN96_12370.

Other genes on the map:
- PN96_12365: ADP-heptose--LPS heptosyltransferase [K02843; EC 2.4.99.24]

The pathway described above: Lipopolysaccharide biosynthesis - Vibrio natriegens
KEGG pathway vna00540
Class: Metabolism > Glycan biosynthesis and metabolism

Lipopolysaccharide (LPS) is the major component of the outer membrane of Gram-negative bacteria consisting of three domains: a hydrophobic anchor called lipid A, a non-repeating core oligosaccharide (OS) and a repetitive glycan polymer called O-antigen or O-polysaccharide (O-PS). The enzymes for the biosynthesis of lipid A are well conserved among Gram-negative bacterial species. The core OS connecting lipid A with O-antigen is divided into inner and outer parts. Five core types, K-12 and R1-R4, are identified in Escherichia coli, with the common inner part composed of Kdo (ketodeoxyoctulosonic acid) and Hep (heptose) residues and the outer part made of various sugar residues. O-antigen is the most variable part used for serotyping of pathogenic Escherichia coli, where about 170 types are known. All three domains are involved in toxicity, pathogenicity, antimicrobial resistance and other activities.

Modules complete in this genome:
- KDO2-lipid A biosynthesis, Raetz pathway, LpxL-LpxM type (M00060)
